Subunit: CASP8
Organism: Homo sapiens

Predicted complexes listed under this subunit:
- FAS, CASP8, SIRAL1 [hu.MAP]
- CFLAR, PLIN5, CASP8 [hu.MAP3]
- TNFRSF10B, CASP8, UGCG [hu.MAP]
- CFLAR, SDS, NTF4, FADD, CASP8 [hu.MAP3]
- BCL2, PSEN1, BCL2L1, CASP8 [CFinder, Compleat]
- TNFRSF10B, DDR1, CASP8, UGCG, RNF149 [hu.MAP2]
- TNFRSF10A, TNFRSF10B, FAS, FADD, CASP8, UGCG [hu.MAP2]
- TNFRSF10A, TNFRSF10B, FAS, FADD, CASP8, IL37 [hu.MAP2]
- TNFRSF10A, TNFRSF10B, FAS, FADD, CASP8, SIRAL1 [hu.MAP2]
- TNFRSF10B, IFNGR1, DDR1, CASP8, UGCG, LRP10, RNF149 [hu.MAP]
- TNFRSF10A, TNFRSF10B, CFLAR, GPR3, CASP8, PROKR1, PCDHAC1 [hu.MAP3]
- TNFRSF10A, TNFRSF10B, CFLAR, FAS, RIPK1, CASP8, TRADD [CFinder, Compleat]
- TNFRSF10A, TNFRSF10B, FAS, LSS, DDR1, FADD, CASP8, UGCG, RNF149, IL37 [hu.MAP2]
- TNFRSF10A, TNFRSF10B, FAS, LSS, DDR1, FADD, CASP8, UGCG, RNF149, SIRAL1, IL37 [hu.MAP2]
- TNFRSF10A, TNFRSF10B, FAS, LSS, DDR1, FADD, CASP8, DECR1, UGCG, RNF149, SIRAL1, IL37 [hu.MAP2]